Reactions with no subsystem in Actinomyces graevenitzii C83
Subsystem of AGORA2 Actinomyces graevenitzii C83, a genome-scale metabolic model of Actinomyces graevenitzii C83, version 2.01. It holds 12 reactions and 29 genes.

- ADP [cytosol] + 4 proton [extracellular space] + hydrogenphosphate [cytosol] → ATP [cytosol] + Water [cytosol] + 3 proton [cytosol]. ATP synthase (four protons for one ATP) (EC 3.6.3.14), encoded by 435830.3.peg.1615 and 435830.3.peg.1616 and 435830.3.peg.1617 and 435830.3.peg.1618 and 435830.3.peg.1619 and 435830.3.peg.1620 and 435830.3.peg.1621 and 435830.3.peg.1622.
- 2 proton [cytosol] + 0.5 O2 [cytosol] + Ubiquinol-8 [cytosol] → Water [cytosol] + 2 proton [extracellular space] + Ubiquinone-8 [cytosol]. cytochrome oxidase bd (ubiquinol-8: 2 protons) (EC 1.10.3.14), encoded by 435830.3.679_17.peg or 435830.3.680_19.peg.
- 2 Fe2+ + proton + Nicotinamide adenine dinucleotide ⇌ 2 Fe3+ + Nicotinamide adenine dinucleotide - reduced in the cytosol. Fe2 NAD oxidoreductase, encoded by g.26676.CDS.124.
- 0.0030965 10-Formyltetrahydrofolate + 0.0030965 2-Demethylmenaquinone 8 + 0.0030965 5-Methyltetrahydrofolate + 0.0030965 acyl carrier protein + 0.025011 Peptidoglycan polymer (n subunits) + 0.0030965 Adenosylcobalamin + 0.42793 L-alanine + 0.0030965 S-Adenosyl-L-methionine + 0.2467 L-arginine + 0.20083 L-asparagine + 0.20083 L-aspartate + 40.1102 ATP + 0.0030965 calcium(2+) + 0.0030965 Chloride + 0.010648 cardiolipin (tetraoctadecanoyl, n-C18:0) + 0.010648 cardiolipin (14-methyl-hexadecanoyl, anteiso-C17) + 0.010648 cardiolipin (15-methyl-hexadecanoyl, iso-C17) + 0.0030965 Coenzyme A + 0.0030965 Co2+ + 0.084104 CTP + 0.0030965 Cu2+ + 0.076146 L-cysteine + 0.01352 dATP + 0.018519 dCTP + 0.018519 dGTP + DNA replication + 0.01352 dTTP + 0.0030965 Flavin adenine dinucleotide oxidized + 0.0030965 Fe2+ + 0.0030965 Fe3+ + 0.21909 L-glutamine + 0.21909 L-glutamate + 0.50987 Glycine + 0.001806 glycerol teichoic acid (n=45), linked, unsubstituted + 0.001806 glycerol teichoic acid (n=45), linked, D-ala substituted + 0.001806 glycerol teichoic acid (n=45), linked, glucose substituted + 0.0030965 Reduced glutathione + 0.13541 GTP + 35.5403 Water + 0.079264 L-histidine + 0.2418 L-isoleucine + 0.0030965 potassium + 0.37539 L-leucine + 0.28544 L-lysine + 0.1278 L-methionine + 0.0030965 magnesium + 0.0030965 Mn2+ + 0.0030965 Menaquinone 8 + 0.0030965 Nicotinamide adenine dinucleotide + 0.0030965 Nicotinamide adenine dinucleotide phosphate + 0.010648 phosphatidylethanolamine (dioctadecanoyl, n-C18:0) + 0.010648 Phosphatidylethanolamine (14-methyl-hexadecanoyl, anteiso-C17) + 0.010648 Phosphatidylethanolamine (15-methyl-hexadecanoyl, iso-C17) + 0.010648 Phosphatidylglycerol (dioctadecanoyl, n-C18:0) + 0.010648 Phosphatidylglycerol (14-methyl-hexadecanoyl, anteiso-C17) + 0.010648 Phosphatidylglycerol (15-methyl-hexadecanoyl, iso-C17) + 0.15452 L-phenylalanine + 0.0030965 Protoheme + 0.18435 L-proline + Protein biosynthesis + 0.0030965 Putrescine + 0.0030965 Pyridoxal 5-phosphate + 0.0030965 Ubiquinone-8 + 0.0030965 Riboflavin + RNA transcription + 0.17946 L-serine + 0.0030965 Siroheme + 0.0030965 sulfate + 0.0030965 Spermidine + 0.001885 minor teichoic acid (acetylgalactosamine glucose phosphate, n=30) + 0.0030965 5,6,7,8-Tetrahydrofolate + 0.0030965 Thiamine diphosphate + 0.21107 L-threonine + 0.047202 L-tryptophan + 0.12068 L-tyrosine + 0.025011 Undecaprenyl diphosphate + 0.090832 UTP + 0.35223 L-valine + 0.0030965 Zinc → 0.025011 Peptidoglycan polymer (n-1 subunits) + 40 ADP + 0.0030965 apoprotein + Produced biomass + 0.0030965 Cobinamide + 0.0030965 5,6-Dimethylbenzimidazole + 40 proton + 39.9969 hydrogenphosphate + 0.4846 Diphosphate in the cytosol. biomass418, no gene assigned.
- proton + Nicotinamide adenine dinucleotide - reduced + Riboflavin → Nicotinamide adenine dinucleotide + Reduced riboflavin in the cytosol. flavin reductase (NAD) (EC 1.5.1.36, 1.5.1.41), encoded by g.26676.CDS.1277.
- Reduced ferredoxin + Nicotinamide adenine dinucleotide phosphate ⇌ Oxidized ferredoxin + proton + Nicotinamide adenine dinucleotide phosphate - reduced in the cytosol. ferredoxin oxidoreductase (EC 1.18.1.2), encoded by g.26676.CDS.194.
- Hydrogen [cytosol] + 2 proton [cytosol] + Ubiquinone-8 [cytosol] → 2 proton [extracellular space] + Ubiquinol-8 [cytosol]. hydrogenase (ubiquinone-8: 2 protons) (EC 1.12.99.6), encoded by unknown genes and g.26676.CDS.759 and unknown genes.
- proton + Nicotinamide adenine dinucleotide - reduced + Ubiquinone-8 → Nicotinamide adenine dinucleotide + Ubiquinol-8 in the cytosol. NADH dehydrogenase (ubiquinone-8 ) (EC 1.6.5.3), encoded by g.26676.CDS.666.
- 4.5 proton [cytosol] + Nicotinamide adenine dinucleotide - reduced [cytosol] + Ubiquinone-8 [cytosol] → 3.5 proton [extracellular space] + Nicotinamide adenine dinucleotide [cytosol] + Ubiquinol-8 [cytosol]. NADH dehydrogenase (ubiquinone-8 & 3.5 protons) (EC 1.6.5.3), encoded by g.26676.CDS.453 and g.26676.CDS.164 and g.26676.CDS.984 and g.26676.CDS.14 and g.26676.CDS.70 and g.26676.CDS.292 and g.26676.CDS.149 and g.26676.CDS.489 and g.26676.CDS.971 and g.26676.CDS.557 and g.26676.CDS.726 and g.26676.CDS.520 and g.26676.CDS.645 and g.26676.CDS.862.
- 2-Demethylmenaquinone 8 + proton + Nicotinamide adenine dinucleotide - reduced → 2-Demethylmenaquinol 8 + Nicotinamide adenine dinucleotide in the cytosol. NADH dehydrogenase (demethylmenaquinone-8 & 0 protons) (EC 1.6.5.3), encoded by g.26676.CDS.666.
- 2 proton [cytosol] + Menaquinol 8 [cytosol] + 0.5 O2 [cytosol] → Water [cytosol] + 2 proton [extracellular space] + Menaquinone 8 [cytosol]. cytochrome oxidase bd (menaquinol-8: 2 protons) (EC 1.10.3.12), encoded by 435830.3.679_17.peg or 435830.3.680_19.peg.
- proton + Menaquinone 8 + Nicotinamide adenine dinucleotide - reduced → Menaquinol 8 + Nicotinamide adenine dinucleotide in the cytosol. NADH dehydrogenase (menaquinone-8 & 0 protons) (EC 1.6.5.3), encoded by g.26676.CDS.666.

Genes: 435830.3.peg.1615, 435830.3.peg.1616, 435830.3.peg.1617, 435830.3.peg.1618, 435830.3.peg.1619, 435830.3.peg.1620, 435830.3.peg.1621, 435830.3.peg.1622, 435830.3.679_17.peg, 435830.3.680_19.peg, g.26676.CDS.124, g.26676.CDS.1277, g.26676.CDS.194, g.26676.CDS.759, g.26676.CDS.666, g.26676.CDS.453, g.26676.CDS.164, g.26676.CDS.984, g.26676.CDS.14, g.26676.CDS.70, g.26676.CDS.292, g.26676.CDS.149, g.26676.CDS.489, g.26676.CDS.971, g.26676.CDS.557, g.26676.CDS.726, g.26676.CDS.520, g.26676.CDS.645, g.26676.CDS.862